Organism: Agromyces ramosus. Proteins placed by automatic annotation (unreviewed entries).

Member: thymidylate synthase (EC 2.1.1.45). Genes: thyA (EV187_0065, A0A4Q7MHH3)
  dUMP + (6R)-5,10-methylene-5,6,7,8-tetrahydrofolate = 7,8-dihydrofolate + dTMP [RHEA:12104]

Pathway: dTTP biosynthesis (pyrimidine metabolism) in Agromyces ramosus.
